L-arginine biosynthesis in Helicocarpus griseus UAMH5409

Class: Amino-acid biosynthesis. Proteins placed by automatic annotation (unreviewed entries).

Sub-pathway: L-arginine from L-ornithine and carbamoyl phosphate
Step 3 of 3: argininosuccinate lyase (EC 4.3.2.1). Genes: AJ79_07760 (A0A2B7WZ92)
  2-(N(omega)-L-arginino)succinate = fumarate + L-arginine [RHEA:24020]

Sub-pathway: N(2)-acetyl-L-ornithine from L-glutamate
Step 1 of 4: amino-acid N-acetyltransferase (EC 2.3.1.1). Genes: AJ79_10204 (A0A2B7WFB9)
  L-glutamate + acetyl-CoA = N-acetyl-L-glutamate + CoA + H(+) [RHEA:24292]
Step 1 of 4: amino-acid N-acetyltransferase (EC 2.3.1.1); glutamate N-acetyltransferase (EC 2.3.1.35). Genes: AJ79_00588 (A0A2B7YAX5)
  L-glutamate + acetyl-CoA = N-acetyl-L-glutamate + CoA + H(+) [RHEA:24292]
  N(2)-acetyl-L-ornithine + L-glutamate = N-acetyl-L-glutamate + L-ornithine [RHEA:15349]

Not placed at a step:
Other members. Genes: AJ79_08540 (A0A2B7WS00), AJ79_05685 (A0A2B7XKR8), AJ79_04031 (A0A2B7XWC7)
